One subsystem of EMBL GEMs Bosea vaviloviae SD260, a genome-scale metabolic model of Bosea vaviloviae SD260: 13 reactions and 19 genes.
The model file names no subsystems; reactions are grouped by the subsystem or pathway that their identifiers have in BiGG, VMH, KEGG or MetaCyc, so a group may be only a fragment of its pathway.

1. Aspartate kinase, EC 2.7.2.4
   L-Aspartate + ATP <=> 4-Phospho-L-aspartate + ADP  (cytosol)
   Genes: WP_054211479.1

2. Aspartate-semialdehyde dehydrogenase, EC 1.2.1.11
   L-Aspartate 4-semialdehyde + NADP+ + Phosphate <=> 4-Phospho-L-aspartate + H+ + NADPH  (cytosol)
   Genes: WP_054210956.1

3. L-allo-threonine dehydrogenase, EC 1.1.1.381
   L-Allo-threonine + NADP+ <=> L-2-Amino-3-oxobutanoate + H+ + NADPH  (cytosol)
   Genes: WP_054211201.1 or WP_082365530.1

4. Homoserine dehydrogenase (NADPH), EC 1.1.1.3
   L-Homoserine + NADP+ <=> L-Aspartate 4-semialdehyde + H+ + NADPH  (cytosol)
   Genes: WP_054208892.1

5. Dihydrodipicolinate synthase
   L-Aspartate 4-semialdehyde + Pyruvate => 2,3-Dihydrodipicolinate + H+ + 2 H2O  (cytosol)
   Genes: WP_054207707.1 or WP_054208772.1 or WP_054209802.1 or WP_054211210.1

6. Dihydrodipicolinate reductase (NADPH), EC 1.3.1.26
   2,3-Dihydrodipicolinate + H+ + NADPH => NADP+ + 2,3,4,5-Tetrahydrodipicolinate  (cytosol)
   Genes: WP_054209151.1

7. Tetrahydrodipicolinate succinylase, EC 2.3.1.117
   H2O + Succinyl-CoA + 2,3,4,5-Tetrahydrodipicolinate => CoA + N-Succinyl-2-L-amino-6-oxoheptanedioate  (cytosol)
   Genes: WP_054210139.1

8. Succinyldiaminopimelate transaminase, EC 2.6.1.17
   2-Oxoglutarate + N-Succinyl-LL-2,6-diaminoheptanedioate <=> L-Glutamate + N-Succinyl-2-L-amino-6-oxoheptanedioate  (cytosol)
   Genes: WP_054209190.1 or WP_054210411.1

9. Homoserine kinase, EC 2.7.1.39
   ATP + L-Homoserine => ADP + H+ + O-Phospho-L-homoserine  (cytosol)
   Genes: WP_054207363.1

10. Threonine synthase, EC 4.2.3.1
   H2O + O-Phospho-L-homoserine => Phosphate + L-Threonine  (cytosol)
   Genes: WP_054207378.1

11. Succinyl-diaminopimelate desuccinylase, EC 3.5.1.18
   H2O + N-Succinyl-LL-2,6-diaminoheptanedioate => LL-2,6-Diaminoheptanedioate + Succinate  (cytosol)
   Genes: WP_054209106.1 or WP_054210208.1

12. Diaminopimelate epimerase, EC 5.1.1.7
   LL-2,6-Diaminoheptanedioate <=> Meso-2,6-Diaminoheptanedioate  (cytosol)
   Genes: WP_054210878.1

13. Diaminopimelate decarboxylase, EC 4.1.1.20
   Meso-2,6-Diaminoheptanedioate + H+ => CO2 + L-Lysine  (cytosol)
   Genes: WP_054210928.1

Genes: WP_054210956.1, WP_054211479.1, WP_054211201.1, WP_082365530.1, WP_054210928.1, WP_054210878.1, WP_054209151.1, WP_054207707.1, WP_054208772.1, WP_054209802.1, WP_054211210.1, WP_054208892.1, WP_054207363.1, WP_054209106.1, WP_054210208.1, WP_054209190.1, WP_054210411.1, WP_054210139.1, WP_054207378.1

Subsystem: Threonine and Lysine Metabolism